Organism: Trifolium pratense
Source: MapMan bin assignment (PLAZA 5.0)

De novo (7):
TPR.G33878, TPR.G30027, TPR.G34077, TPR.G6765, TPR.G2935, TPR.G19517, TPR.G22495

Salvage (2):
TPR.G1178, TPR.G24734

MapMan bin: Carbohydrate metabolism > nucleotide sugar biosynthesis > UDP-N-acetylglucosamine biosynthesis
Identifier: 3.13.9
Parent bin: Carbohydrate metabolism > nucleotide sugar biosynthesis
Child terms with annotated genes: Carbohydrate metabolism > nucleotide sugar biosynthesis > UDP-N-acetylglucosamine biosynthesis > de novo biosynthesis (7); Carbohydrate metabolism > nucleotide sugar biosynthesis > UDP-N-acetylglucosamine biosynthesis > salvage biosynthesis (2)
